AGORA2 Lactobacillus curvatus CRL 705: Peptide metabolism
Organism: Lactobacillus curvatus CRL 705
18 reactions and 2 genes.
Reactions are grouped by the subsystem they have in other AGORA2 strains.

1. Hydrolysis of L-alanyl-L-aspartate, EC 3.4.11.23
   L-alanyl-L-aspartate + H2O <-> L-alanine + L-aspartate  (cytoplasm)
   Genes: g.23895.CDS.1349 or g.23895.CDS.434 or g.23895.CDS.434

2. Hydrolysis of L-alanyl-L-glutamine, EC 3.4.11.23
   L-alanyl-L-glutamine + H2O <-> L-alanine + L-glutamine  (cytoplasm)
   Genes: g.23895.CDS.1349 or g.23895.CDS.434 or g.23895.CDS.434

3. Hydrolysis of L-alanyl-L-glutamate, EC 3.4.11.23
   L-alanyl-L-glutamate + H2O <-> L-alanine + L-glutamate  (cytoplasm)
   Genes: g.23895.CDS.1349 or g.23895.CDS.434 or g.23895.CDS.434

4. Hydrolysis of L-alanylglycine, EC 3.4.11.23
   L-alanylglycine + H2O <-> L-alanine + Glycine  (cytoplasm)
   Genes: g.23895.CDS.1349 or g.23895.CDS.434 or g.23895.CDS.434

5. Hydrolysis of L-alanyl-L-histidine, EC 3.4.11.23
   L-alanyl-L-histidine + H2O <-> L-alanine + L-histidine  (cytoplasm)
   Genes: g.23895.CDS.1349 or g.23895.CDS.434 or g.23895.CDS.434

6. Hydrolysis of L-alanyl-L-leucine, EC 3.4.11.23
   L-alanyl-L-leucine + H2O <-> L-alanine + L-leucine  (cytoplasm)
   Genes: g.23895.CDS.1349 or g.23895.CDS.434 or g.23895.CDS.434

7. Hydrolysis of L-alanyl-L-threonine, EC 3.4.11.23
   L-alanyl-L-threonine + H2O <-> L-alanine + L-threonine  (cytoplasm)
   Genes: g.23895.CDS.1349 or g.23895.CDS.434 or g.23895.CDS.434

8. Hydrolysis of L-methionyl-L-alanine, EC 3.4.11.23
   H2O + L-methionyl-L-alanine <-> L-alanine + L-methionine  (cytoplasm)
   Genes: g.23895.CDS.1349 or g.23895.CDS.434 or g.23895.CDS.434

9. Hydrolysis of Glycyl-L-methionine, EC 3.4.11.23
   Glycyl-L-methionine + H2O <-> Glycine + L-methionine  (cytoplasm)
   Genes: g.23895.CDS.1349 or g.23895.CDS.434 or g.23895.CDS.434

10. Hydrolysis of Glycyl-L-asparagine, EC 3.4.11.23
   Glycyl-L-asparagine + H2O <-> L-asparagine + Glycine  (cytoplasm)
   Genes: g.23895.CDS.1349 or g.23895.CDS.434 or g.23895.CDS.434

11. Hydrolysis of Glycyl-L-aspartate, EC 3.4.11.23
   Glycyl-L-aspartate + H2O <-> L-aspartate + Glycine  (cytoplasm)
   Genes: g.23895.CDS.1349 or g.23895.CDS.434 or g.23895.CDS.434

12. Hydrolysis of Glycyl-L-glutamine, EC 3.4.11.23
   Glycyl-L-glutamine + H2O <-> L-glutamine + Glycine  (cytoplasm)
   Genes: g.23895.CDS.1349 or g.23895.CDS.434 or g.23895.CDS.434

13. Hydrolysis of Glycyl-L-glutamate, EC 3.4.11.23
   Glycyl-L-glutamate + H2O <-> L-glutamate + Glycine  (cytoplasm)
   Genes: g.23895.CDS.1349 or g.23895.CDS.434 or g.23895.CDS.434

14. Hydrolysis of Glycylleucine, EC 3.4.11.2
   Glycylleucine + H2O <-> Glycine + L-leucine  (cytoplasm)
   Genes: g.23895.CDS.1349 or g.23895.CDS.434 or g.23895.CDS.434

15. Hydrolysis of Glycylphenylalanine, EC 3.4.11.2
   Glycylphenylalanine + H2O <-> Glycine + L-phenylalanine  (cytoplasm)
   Genes: g.23895.CDS.1349 or g.23895.CDS.434 or g.23895.CDS.434

16. Hydrolysis of Prolylglycine, EC 3.4.13.18
   Glycylproline + H2O <-> Glycine + L-proline  (cytoplasm)
   Genes: g.23895.CDS.1349 or g.23895.CDS.434 or g.23895.CDS.434

17. Hydrolysis of Glycyl-L-tyrosine, EC 3.4.11.23
   Glycyl-L-tyrosine + H2O <-> Glycine + L-tyrosine  (cytoplasm)
   Genes: g.23895.CDS.1349 or g.23895.CDS.434 or g.23895.CDS.434

18. Gly-Cys aminopeptidase
   Gly-Cys + H2O -> L-cysteine + Glycine  (cytoplasm)
   Genes: g.23895.CDS.1349 or g.23895.CDS.434 or g.23895.CDS.434